2-methylcitrate cycle II in Penicillium carneum
Subsystem of Pcarneum (Penicillium-GEMs), a genome-scale metabolic model of Penicillium carneum. It holds 3 reactions and 3 genes.
The model file names no subsystems; reactions are grouped by the subsystem or pathway that their identifiers have in BiGG, VMH, KEGG or MetaCyc, so a group may be only a fragment of its pathway.

reaction | equation | compartment | EC | gene rule | PMID
no name ENZRXN-383 | oxaloacetate + H2O + propanoyl-CoA -> H+ + CoA + (2S,3S)-2-methylcitrate | CCO-CYTOSOL | - | PcarLCP05634S0442-3g07282 or PcarLCP05634S0760-3g09499 | -
no name ENZRXN0-1505 | H2O + cis-2-methylaconitate -> (2R,3S)-2-methylisocitrate | CCO-CYTOSOL | - | PcarLCP05634S1169-1g11119 | -
no name ENZRXN-14532 | (2R,3S)-2-methylisocitrate -> succinate + pyruvate | CCO-CYTOSOL | - | PcarLCP05634S1169-1g11119 | -